Phenylalanine, tyrosine and tryptophan biosynthesis - Ostrea edulis (European flat oyster)
KEGG pathway oed00400
Organism: Ostrea edulis (European flat oyster) (Eukaryotes > Animals > other Protostomes > Mollusks)
The steps and any description are KEGG's general ones. This genome's genes are matched to them by orthology.
Class: Metabolism > Amino acid metabolism

[Reactions]
- Phenylpyruvate <=> L-Phenylalanine. L-Phenylalanine + 2-Oxoglutarate <=> Phenylpyruvate + L-Glutamate (R00694, EC 2.6.1.1, 2.6.1.5). Catalysed by tyrosine aminotransferase: 125675857; aspartate aminotransferase, cytoplasmic: 125657642; aspartate aminotransferase, mitochondrial: 125667022.
- 3-(4-Hydroxyphenyl)pyruvate <=> L-Tyrosine. L-Tyrosine + 2-Oxoglutarate <=> 3-(4-Hydroxyphenyl)pyruvate + L-Glutamate (R00734, EC 2.6.1.1, 2.6.1.5). Catalysed by tyrosine aminotransferase: 125675857; aspartate aminotransferase, cytoplasmic: 125657642; aspartate aminotransferase, mitochondrial: 125667022.
- L-Phenylalanine => Phenylpyruvate. L-Phenylalanine + H2O + Oxygen <=> Phenylpyruvate + Ammonia + Hydrogen peroxide (R00689, EC 1.4.3.2). Catalysed by L-amino-acid oxidase: 125650797, 125651195, 125652609.
- L-Phenylalanine => L-Tyrosine. Tetrahydrobiopterin + L-Phenylalanine + Oxygen <=> Dihydrobiopterin + L-Tyrosine + H2O (R01795, EC 1.14.16.1). Catalysed by phenylalanine-4-hydroxylase: 125673201.
- L-Tyrosine => 3-(4-Hydroxyphenyl)pyruvate. L-Tyrosine + H2O + Oxygen <=> 3-(4-Hydroxyphenyl)pyruvate + Ammonia + Hydrogen peroxide (R00729, EC 1.4.3.2). Catalysed by L-amino-acid oxidase: 125650797, 125651195, 125652609.
